Pyruvate fermentation to lactate in Neisseria musculi

Class: Fermentation. Proteins placed by automatic annotation (unreviewed entries).

Sub-pathway: (S)-lactate from pyruvate
Step 1 of 1: L-lactate dehydrogenase (EC 1.1.1.27). Genes: ldh (H7A79_1879, A0A7H1MCV5)
  (S)-lactate + NAD(+) = pyruvate + NADH + H(+) [RHEA:23444]
